One subsystem of EMBL GEMs Pseudonocardia autotrophica NRRL B 16064, a genome-scale metabolic model of Pseudonocardia autotrophica NRRL B 16064: 103 reactions and 53 genes.
The model file names no subsystems; reactions are grouped by the subsystem or pathway that their identifiers have in BiGG, VMH, KEGG or MetaCyc, so a group may be only a fragment of its pathway.

reaction | equation | compartment | EC | gene rule | PMID
3-oxoacyl-[acyl-carrier-protein] reductase (n-C4:0) | Acetoacetyl-ACP + H+ + NADPH ⇌ (3R)-3-Hydroxyacyl-[acyl-carrier protein] + NADP+ | cytosol | 1.1.1.100 | WP_037040004.1 or WP_037049203.1 or WP_037052135.1 | -
3-hydroxyacyl-[acyl-carrier-protein] dehydratase (n-C4:0) | (3R)-3-Hydroxyacyl-[acyl-carrier protein] → But-2-enoyl-[acyl-carrier protein] + H2O | cytosol | 4.2.1.58 | - | -
Enoyl-[acyl-carrier-protein] reductase (NADH) (n-C4:0) | But-2-enoyl-[acyl-carrier protein] + H+ + NADH → Butyryl-ACP (n-C4:0ACP) + NAD+ | cytosol | 2.3.1.- | WP_037043088.1 | -
3-oxoacyl-[acyl-carrier-protein] synthase (n-C6:0) | Butyryl-ACP (n-C4:0ACP) + H+ + Malonyl-[acyl-carrier protein] → 3-Oxohexanoyl-[acyl-carrier protein] + Acyl carrier protein + CO2 | cytosol | 2.3.1.86 | WP_037038625.1 | -
3-oxoacyl-[acyl-carrier-protein] reductase (n-C6:0) | 3-Oxohexanoyl-[acyl-carrier protein] + H+ + NADPH ⇌ (R)-3-Hydroxyhexanoyl-[acyl-carrier protein] + NADP+ | cytosol | 2.3.1.86 | WP_037040004.1 or WP_037049203.1 or WP_037052135.1 | -
3-hydroxyacyl-[acyl-carrier-protein] dehydratase (n-C6:0) | (R)-3-Hydroxyhexanoyl-[acyl-carrier protein] → H2O + Trans-Hex-2-enoyl-[acyl-carrier protein] | cytosol | 4.2.1.59 | - | -
Enoyl-[acyl-carrier-protein] reductase (NADH) (n-C6:0) | H+ + NADH + Trans-Hex-2-enoyl-[acyl-carrier protein] → Hexanoyl-ACP (n-C6:0ACP) + NAD+ | cytosol | 2.3.1.- | WP_037043088.1 | -
3-oxoacyl-[acyl-carrier-protein] synthase (n-C8:0) | H+ + Hexanoyl-ACP (n-C6:0ACP) + Malonyl-[acyl-carrier protein] → 3-Oxooctanoyl-[acyl-carrier protein] + Acyl carrier protein + CO2 | cytosol | 2.3.1.86 | WP_037038625.1 | -
3-oxoacyl-[acyl-carrier-protein] reductase (n-C8:0) | 3-Oxooctanoyl-[acyl-carrier protein] + H+ + NADPH ⇌ (R)-3-Hydroxyoctanoyl-[acyl-carrier protein] + NADP+ | cytosol | 2.3.1.86 | WP_037040004.1 or WP_037049203.1 or WP_037052135.1 | -
3-hydroxyacyl-[acyl-carrier-protein] dehydratase (n-C8:0) | (R)-3-Hydroxyoctanoyl-[acyl-carrier protein] → H2O + Trans-Oct-2-enoyl-[acyl-carrier protein] | cytosol | 4.2.1.59 | - | -
Enoyl-[acyl-carrier-protein] reductase (NADH) (n-C8:0) | H+ + NADH + Trans-Oct-2-enoyl-[acyl-carrier protein] → NAD+ + Octanoyl-ACP (n-C8:0ACP) | cytosol | 2.3.1.- | WP_037043088.1 | -
3-oxoacyl-[acyl-carrier-protein] synthase (n-C10:0) | H+ + Malonyl-[acyl-carrier protein] + Octanoyl-ACP (n-C8:0ACP) → 3-Oxodecanoyl-[acyl-carrier protein] + Acyl carrier protein + CO2 | cytosol | 2.3.1.86 | WP_037038625.1 | -
3-oxoacyl-[acyl-carrier-protein] reductase (n-C10:0) | 3-Oxodecanoyl-[acyl-carrier protein] + H+ + NADPH ⇌ (R)-3-Hydroxydecanoyl-[acyl-carrier protein] + NADP+ | cytosol | 2.3.1.86 | WP_037040004.1 or WP_037049203.1 or WP_037052135.1 | -
3-hydroxyacyl-[acyl-carrier-protein] dehydratase (n-C10:0) | (R)-3-Hydroxydecanoyl-[acyl-carrier protein] → H2O + Trans-Dec-2-enoyl-[acyl-carrier protein] | cytosol | 4.2.1.59 | - | -
Enoyl-[acyl-carrier-protein] reductase (NADH) (n-C10:0) | H+ + NADH + Trans-Dec-2-enoyl-[acyl-carrier protein] → Decanoyl-ACP (n-C10:0ACP) + NAD+ | cytosol | 2.3.1.- | WP_037043088.1 | -
3-oxoacyl-[acyl-carrier-protein] synthase (n-C12:0) | Decanoyl-ACP (n-C10:0ACP) + H+ + Malonyl-[acyl-carrier protein] → 3-Oxododecanoyl-[acyl-carrier protein] + Acyl carrier protein + CO2 | cytosol | 2.3.1.86 | WP_037038625.1 | -
3-oxoacyl-[acyl-carrier-protein] reductase (n-C12:0) | 3-Oxododecanoyl-[acyl-carrier protein] + H+ + NADPH ⇌ (R)-3-Hydroxydodecanoyl-[acyl-carrier protein] + NADP+ | cytosol | 2.3.1.86 | WP_037040004.1 or WP_037049203.1 or WP_037052135.1 | -
3-hydroxyacyl-[acyl-carrier-protein] dehydratase (n-C12:0) | (R)-3-Hydroxydodecanoyl-[acyl-carrier protein] → H2O + Trans-Dodec-2-enoyl-[acyl-carrier protein] | cytosol | 4.2.1.59 | - | -
Enoyl-[acyl-carrier-protein] reductase (NADH) (n-C12:0) | H+ + NADH + Trans-Dodec-2-enoyl-[acyl-carrier protein] → Dodecanoyl-ACP (n-C12:0ACP) + NAD+ | cytosol | 2.3.1.- | WP_037043088.1 | -
3-oxoacyl-[acyl-carrier-protein] synthase (n-C14:0) | Dodecanoyl-ACP (n-C12:0ACP) + H+ + Malonyl-[acyl-carrier protein] → 3-Oxotetradecanoyl-[acyl-carrier protein] + Acyl carrier protein + CO2 | cytosol | 2.3.1.86 | WP_037038625.1 | -
3-oxoacyl-[acyl-carrier-protein] reductase (n-C14:0) | 3-Oxotetradecanoyl-[acyl-carrier protein] + H+ + NADPH ⇌ (R)-3-Hydroxytetradecanoyl-[acyl-carrier protein] + NADP+ | cytosol | 2.3.1.86 | WP_037040004.1 or WP_037049203.1 or WP_037052135.1 | -
Acyl-[acyl-carrier-protein] synthetase (n-C14:0) | Acyl carrier protein + ATP + Tetradecanoate (n-C14:0) → AMP + Myristoyl-ACP (n-C14:0ACP) + Diphosphate | cytosol | 6.2.1.20 | WP_051738008.1 | -
3-oxoacyl-[acyl-carrier-protein] synthase (n-C16:0) | H+ + Malonyl-[acyl-carrier protein] + Myristoyl-ACP (n-C14:0ACP) → 3-Oxohexadecanoyl-[acyl-carrier protein] + Acyl carrier protein + CO2 | cytosol | 2.3.1.86 | WP_037038625.1 | -
3-oxoacyl-[acyl-carrier-protein] reductase (n-C16:0) | 3-Oxohexadecanoyl-[acyl-carrier protein] + H+ + NADPH ⇌ R-3-hydroxypalmitoyl-[acyl-carrier protein] + NADP+ | cytosol | 2.3.1.86 | WP_037040004.1 or WP_037049203.1 or WP_037052135.1 | -
3-hydroxyacyl-[acyl-carrier-protein] dehydratase (n-C16:0) | R-3-hydroxypalmitoyl-[acyl-carrier protein] → H2O + Trans-Hexadec-2-enoyl-[acyl-carrier protein] | cytosol | 4.2.1.59 | - | -
Enoyl-[acyl-carrier-protein] reductase (NADH) (n-C16:0) | H+ + NADH + Trans-Hexadec-2-enoyl-[acyl-carrier protein] → NAD+ + Palmitoyl-ACP (n-C16:0ACP) | cytosol | 1.3.1.9 | WP_037043088.1 | -
3-oxoacyl-[acyl-carrier-protein] synthase (n-C18:0) | H+ + Malonyl-[acyl-carrier protein] + Palmitoyl-ACP (n-C16:0ACP) → 3-Oxooctadecanoyl-[acyl-carrier protein] + Acyl carrier protein + CO2 | cytosol | 2.3.1.41 | WP_037038625.1 | -
3-oxoacyl-[acyl-carrier-protein] reductase (n-C18:0) | 3-Oxooctadecanoyl-[acyl-carrier protein] + H+ + NADPH ⇌ (R)-3-Hydroxyoctadecanoyl-[acyl-carrier protein] + NADP+ | cytosol | 1.1.1.100 | WP_037040004.1 or WP_037049203.1 or WP_037052135.1 | -
3-hydroxyacyl-[acyl-carrier-protein] dehydratase (n-C18:0) | (R)-3-Hydroxyoctadecanoyl-[acyl-carrier protein] → H2O + Trans-octadec-2-enoyl-[acyl-carrier protein] | cytosol | 4.2.1.61 | - | -
Enoyl-[acyl-carrier-protein] reductase (NADH) (n-C18:0) | H+ + NADH + Trans-octadec-2-enoyl-[acyl-carrier protein] → NAD+ + Octadecanoyl-ACP (n-C18:0ACP) | cytosol | 1.3.1.9 | WP_037043088.1 | -
Acyl-[acyl-carrier-protein] synthetase  (n-C14:1) | Acyl carrier protein + ATP + Tetradecenoate (n-C14:1) → AMP + Diphosphate + Cis-tetradec-7-enoyl-[acyl-carrier protein] (n-C14:1) | cytosol | 6.2.1.20 | WP_051738008.1 | -
3-oxoacyl-[acyl-carrier-protein] synthase (n-C16:1) | H+ + Malonyl-[acyl-carrier protein] + Cis-tetradec-7-enoyl-[acyl-carrier protein] (n-C14:1) → 3-oxo-cis-palm-9-eoyl-[acyl-carrier protein] + Acyl carrier protein + CO2 | cytosol | 2.3.1.41 | WP_037038625.1 | -
3-oxoacyl-[acyl-carrier-protein] reductase (n-C16:1) | 3-oxo-cis-palm-9-eoyl-[acyl-carrier protein] + H+ + NADPH → (R)-3-hydroxy-cis-palm-9-eoyl-[acyl-carrier protein] + NADP+ | cytosol | 1.1.1.100 | WP_037040004.1 or WP_037049203.1 or WP_037052135.1 | -
3-hydroxyacyl-[acyl-carrier-protein] dehydratase (n-C16:1) | (R)-3-hydroxy-cis-palm-9-eoyl-[acyl-carrier protein] → H2O + Trans-3-cis-9-palmitoleoyl-[acyl-carrier protein] | cytosol | 4.2.1.61 | - | -
Enoyl-[acyl-carrier-protein] reductase (NADH) (n-C16:1) | H+ + NADH + Trans-3-cis-9-palmitoleoyl-[acyl-carrier protein] → Cis-hexadec-9-enoyl-[acyl-carrier protein] (n-C16:1) + NAD+ | cytosol | 1.3.1.9 | WP_037043088.1 | -
3-oxoacyl-[acyl-carrier-protein] synthase (n-C18:1) | H+ + Cis-hexadec-9-enoyl-[acyl-carrier protein] (n-C16:1) + Malonyl-[acyl-carrier protein] → 3-oxo-cis-vacc-11-enoyl-[acyl-carrier protein] + Acyl carrier protein + CO2 | cytosol | 2.3.1.179 | WP_037038625.1 | -
3-oxoacyl-[acyl-carrier-protein] reductase (n-C18:1) | 3-oxo-cis-vacc-11-enoyl-[acyl-carrier protein] + H+ + NADPH → (R)-3-hydroxy-cis-vacc-11-enoyl-[acyl-carrier protein] + NADP+ | cytosol | 1.1.1.100 | WP_037040004.1 or WP_037049203.1 or WP_037052135.1 | -
3-hydroxyacyl-[acyl-carrier-protein] dehydratase (n-C18:1) | (R)-3-hydroxy-cis-vacc-11-enoyl-[acyl-carrier protein] → H2O + Trans-3-cis-11-vacceoyl-[acyl-carrier protein] | cytosol | 4.2.1.61 | - | -
Enoyl-[acyl-carrier-protein] reductase (NADH) (n-C18:1) | H+ + NADH + Trans-3-cis-11-vacceoyl-[acyl-carrier protein] → NAD+ + Cis-octadec-11-enoyl-[acyl-carrier protein] (n-C18:1) | cytosol | 1.3.1.9 | WP_037043088.1 | -
Acyl-[acyl-carrier-protein] synthetase  (n-C16:0) | Acyl carrier protein + ATP + Hexadecanoate (n-C16:0) → AMP + Palmitoyl-ACP (n-C16:0ACP) + Diphosphate | cytosol | 6.2.1.20 | WP_051738008.1 | -
Acyl-[acyl-carrier-protein] synthetase  (n-C16:1) | Acyl carrier protein + ATP + Hexadecenoate (n-C16:1) → AMP + Cis-hexadec-9-enoyl-[acyl-carrier protein] (n-C16:1) + Diphosphate | cytosol | - | WP_051738008.1 | -
Acyl-[acyl-carrier-protein] synthetase  (n-C18:1) | Acyl carrier protein + ATP + Octadecenoate (n-C18:1) → AMP + Cis-octadec-11-enoyl-[acyl-carrier protein] (n-C18:1) + Diphosphate | cytosol | - | WP_051738008.1 | -
Acyl-[acyl-carrier-protein] synthetase  (n-C18:0) | Acyl carrier protein + ATP + Octadecanoate (n-C18:0) → AMP + Octadecanoyl-ACP (n-C18:0ACP) + Diphosphate | cytosol | 6.2.1.20 | WP_051738008.1 | -
Acyl-[acyl-carrier-protein] synthetase  (n-C12:0) | Acyl carrier protein + ATP + Dodecanoate (n-C12:0) → AMP + Dodecanoyl-ACP (n-C12:0ACP) + Diphosphate | cytosol | 6.2.1. | WP_051738008.1 | -
Acyl-[acyl-carrier-protein] synthetase  (n-C10:0) | Acyl carrier protein + ATP + Decanoate (n-C10:0) → AMP + Decanoyl-ACP (n-C10:0ACP) + Diphosphate | cytosol | 6.2.1.20 | WP_051738008.1 | -
Acyl-[acyl-carrier-protein] synthetase  (n-C8:0) | Acyl carrier protein + ATP + Octanoate (n-C8:0) → AMP + Octanoyl-ACP (n-C8:0ACP) + Diphosphate | cytosol | 6.2.1. | WP_051738008.1 | -
Trans-2-decenoyl-ACP isomerase | Trans-Dec-2-enoyl-[acyl-carrier protein] ⇌ Cis-dec-3-enoyl-[acyl-carrier protein] (n-C10:1) | cytosol | - | - | -
3-oxoacyl-[acyl-carrier-protein] synthase (n-C12:1) | Cis-dec-3-enoyl-[acyl-carrier protein] (n-C10:1) + H+ + Malonyl-[acyl-carrier protein] → 3-oxo-cis-dodec-5-enoyl-[acyl-carrier protein] + Acyl carrier protein + CO2 | cytosol | 2.3.1.41 | WP_037038625.1 | -
3-oxoacyl-[acyl-carrier-protein] reductase (n-C12:1) | 3-oxo-cis-dodec-5-enoyl-[acyl-carrier protein] + H+ + NADPH → (R)-3-hydroxy-cis-dodec-5-enoyl-[acyl-carrier protein] + NADP+ | cytosol | 1.1.1.100 | WP_037040004.1 or WP_037049203.1 or WP_037052135.1 | -
3-hydroxyacyl-[acyl-carrier-protein] dehydratase (n-C12:1) | (R)-3-hydroxy-cis-dodec-5-enoyl-[acyl-carrier protein] → H2O + Trans-3-cis-5-dodecenoyl-[acyl-carrier protein] | cytosol | 4.2.1.61 | - | -
Enoyl-[acyl-carrier-protein] reductase (NADH) (n-C12:1) | H+ + NADH + Trans-3-cis-5-dodecenoyl-[acyl-carrier protein] → Cis-dodec-5-enoyl-[acyl-carrier protein] (n-C12:1) + NAD+ | cytosol | 1.3.1.9 | WP_037043088.1 | -
3-oxoacyl-[acyl-carrier-protein] synthase (n-C14:1) | Cis-dodec-5-enoyl-[acyl-carrier protein] (n-C12:1) + H+ + Malonyl-[acyl-carrier protein] → 3-oxo-cis-myristol-7-eoyl-[acyl-carrier protein] + Acyl carrier protein + CO2 | cytosol | 2.3.1.41 | WP_037038625.1 | -
3-oxoacyl-[acyl-carrier-protein] reductase (n-C14:1) | 3-oxo-cis-myristol-7-eoyl-[acyl-carrier protein] + H+ + NADPH → (R)-3-hydroxy-cis-myristol-7-eoyl-[acyl-carrier protein] + NADP+ | cytosol | 1.1.1.100 | WP_037040004.1 or WP_037049203.1 or WP_037052135.1 | -
3-hydroxyacyl-[acyl-carrier-protein] dehydratase (n-C14:1) | (R)-3-hydroxy-cis-myristol-7-eoyl-[acyl-carrier protein] → H2O + Trans-3-cis-7-myristoleoyl-[acyl-carrier protein] | cytosol | 4.2.1.61 | - | -
Enoyl-[acyl-carrier-protein] reductase (NADH) (n-C14:1) | H+ + NADH + Trans-3-cis-7-myristoleoyl-[acyl-carrier protein] → NAD+ + Cis-tetradec-7-enoyl-[acyl-carrier protein] (n-C14:1) | cytosol | 1.3.1.9 | WP_037043088.1 | -
D-alanine-D-alanine ligase (reversible) | 2 D-Alanine + ATP ⇌ ADP + D-Alanyl-D-alanine + H+ + Phosphate | cytosol | 6.3.2.4 | WP_037042514.1 or WP_037043287.1 | -
UDP-N-acetylmuramoyl-L-alanyl-D-glutamyl-meso-2,6-diaminopimeloyl-D-alanyl-D-alanine synthetase | D-Alanyl-D-alanine + ATP + UDP-N-acetylmuramoyl-L-alanyl-D-gamma-glutamyl-meso-2,6-diaminopimelate → ADP + H+ + Phosphate + UDP-N-acetylmuramoyl-L-alanyl-D-glutamyl-meso-2,6-diaminopimeloyl-D-alanyl-D-alanine | cytosol | 6.3.2.10 | WP_037041307.1 | -
Phospho-N-acetylmuramoyl-pentapeptide-transferase (meso-2,6-diaminopimelate) | Undecaprenyl phosphate + UDP-N-acetylmuramoyl-L-alanyl-D-glutamyl-meso-2,6-diaminopimeloyl-D-alanyl-D-alanine → Undecaprenyl-diphospho-N-acetylmuramoyl-L-alanyl-D-glutamyl-meso-2,6-diaminopimeloyl-D-alanyl-D-alanine + UMP | cytosol | 2.7.8.13 | WP_037041768.1 | -
UDP-N-acetylglucosamine-N-acetylmuramyl-(pentapeptide)pyrophosphoryl-undecaprenol N-acetylglucosamine transferase | UDP-N-acetyl-D-glucosamine + Undecaprenyl-diphospho-N-acetylmuramoyl-L-alanyl-D-glutamyl-meso-2,6-diaminopimeloyl-D-alanyl-D-alanine → H+ + Undecaprenyl-diphospho-N-acetylmuramoyl-(N-acetylglucosamine)-L-ala-D-glu-meso-2,6-diaminopimeloyl-D-ala-D-ala + UDP | cytosol | 2.4.1.227 | WP_037041310.1 or WP_051737265.1 | -
Ethanolamine ammonia-lyase | Ethanolamine → Acetaldehyde + Ammonium | cytosol | 4.3.1.7 | WP_037050015.1 and WP_037050017.1 | -
Fatty-acid-CoA ligase (decanoate transport via vectoral Co-A coupling) | ATP [cytosol] + CoA [cytosol] + Decanoate (n-C10:0) [periplasm] + H+ [periplasm] → AMP [cytosol] + Decanoyl-CoA (n-C10:0CoA) [cytosol] + H+ [cytosol] + Diphosphate [cytosol] | several | - | WP_037046046.1 or WP_037049122.1 or WP_037050550.1 or WP_037051799.1 or WP_037053958.1 or WP_051738008.1 or WP_081923714.1 or WP_081924535.1 or WP_081924565.1 or WP_081924759.1 | -
Fatty-acid-CoA thioesterase (decanoate) | Decanoyl-CoA (n-C10:0CoA) + H2O → CoA + Decanoate (n-C10:0) + H+ | cytosol | 3.1.2.2 | WP_081923808.1 | -
Fatty-acid-CoA ligase (dodecanoate transport via vectoral Co-A coupling) | ATP [cytosol] + CoA [cytosol] + Dodecanoate (n-C12:0) [periplasm] + H+ [periplasm] → AMP [cytosol] + Dodecanoyl-CoA (n-C12:0CoA) [cytosol] + H+ [cytosol] + Diphosphate [cytosol] | several | - | WP_037046046.1 or WP_037049122.1 or WP_037050550.1 or WP_037051799.1 or WP_037053958.1 or WP_051738008.1 or WP_081923714.1 or WP_081924535.1 or WP_081924565.1 or WP_081924759.1 | -
Fatty-acid-CoA thioesterase (dodecanoate) | Dodecanoyl-CoA (n-C12:0CoA) + H2O → CoA + Dodecanoate (n-C12:0) + H+ | cytosol | 3.1.2.2 | WP_081923808.1 | -
Fatty-acid-CoA ligase (tetradecanoate transport via vectoral Co-A coupling) | ATP [cytosol] + CoA [cytosol] + H+ [periplasm] + Tetradecanoate (n-C14:0) [periplasm] → AMP [cytosol] + H+ [cytosol] + Diphosphate [cytosol] + Tetradecanoyl-CoA (n-C14:0CoA) [cytosol] | several | - | WP_037046046.1 or WP_037049122.1 or WP_037050550.1 or WP_037051799.1 or WP_037053958.1 or WP_051738008.1 or WP_081923714.1 or WP_081924535.1 or WP_081924565.1 or WP_081924759.1 | -
Fatty-acid-CoA thioesterase (tetradecanoate) | H2O + Tetradecanoyl-CoA (n-C14:0CoA) → CoA + H+ + Tetradecanoate (n-C14:0) | cytosol | 3.1.2.2 | WP_081923808.1 | -
Fatty-acid-CoA ligase (tetradecenoate transport via vectoral Co-A coupling) | ATP [cytosol] + CoA [cytosol] + H+ [periplasm] + Tetradecenoate (n-C14:1) [periplasm] → AMP [cytosol] + H+ [cytosol] + Diphosphate [cytosol] + Tetradecenoyl-CoA (n-C14:1CoA) [cytosol] | several | - | WP_037046046.1 or WP_037049122.1 or WP_037051799.1 or WP_037053958.1 or WP_051738008.1 or WP_081923714.1 or WP_081924535.1 or WP_081924565.1 or WP_081924759.1 | -
Fatty-acid-CoA thioesterase (tetradecenoate) | H2O + Tetradecenoyl-CoA (n-C14:1CoA) → CoA + H+ + Tetradecenoate (n-C14:1) | cytosol | - | WP_081923808.1 | -
Fatty-acid-CoA ligase (hexadecanoate transport via vectoral Co-A coupling) | ATP [cytosol] + CoA [cytosol] + H+ [periplasm] + Hexadecanoate (n-C16:0) [periplasm] → AMP [cytosol] + H+ [cytosol] + Palmitoyl-CoA (n-C16:0CoA) [cytosol] + Diphosphate [cytosol] | several | - | WP_037046046.1 or WP_037049122.1 or WP_037050550.1 or WP_037051799.1 or WP_037053958.1 or WP_051738008.1 or WP_081923714.1 or WP_081924535.1 or WP_081924565.1 or WP_081924759.1 | -
Fatty-acid-CoA thioesterase (hexadecanoate) | H2O + Palmitoyl-CoA (n-C16:0CoA) → CoA + H+ + Hexadecanoate (n-C16:0) | cytosol | 3.1.2.22 | WP_081923808.1 | -
Fatty-acid-CoA ligase (hexadecenoate transport via vectoral Co-A coupling) | ATP [cytosol] + CoA [cytosol] + H+ [periplasm] + Hexadecenoate (n-C16:1) [periplasm] → AMP [cytosol] + H+ [cytosol] + Hexadecenoyl-CoA (n-C16:1CoA) [cytosol] + Diphosphate [cytosol] | several | - | WP_037046046.1 or WP_037049122.1 or WP_037051799.1 or WP_037053958.1 or WP_051738008.1 or WP_081923714.1 or WP_081924535.1 or WP_081924565.1 or WP_081924759.1 | -
Fatty-acid-CoA thioesterase (hexadecenoate) | H2O + Hexadecenoyl-CoA (n-C16:1CoA) → CoA + H+ + Hexadecenoate (n-C16:1) | cytosol | - | WP_081923808.1 | -
Fatty-acid-CoA ligase (octadecanoate transport via vectoral Co-A coupling) | ATP [cytosol] + CoA [cytosol] + H+ [periplasm] + Octadecanoate (n-C18:0) [periplasm] → AMP [cytosol] + H+ [cytosol] + Diphosphate [cytosol] + Stearoyl-CoA (n-C18:0CoA) [cytosol] | several | - | WP_037046046.1 or WP_037049122.1 or WP_037051799.1 or WP_037053958.1 or WP_051738008.1 or WP_081923714.1 or WP_081924535.1 or WP_081924565.1 or WP_081924759.1 | -
Fatty-acid-CoA thioesterase (octadecanoate) | H2O + Stearoyl-CoA (n-C18:0CoA) → CoA + H+ + Octadecanoate (n-C18:0) | cytosol | 3.1.2.2 | WP_081923808.1 | -
Fatty-acid-CoA ligase (octadecenoate transport via vectoral Co-A coupling) | ATP [cytosol] + CoA [cytosol] + H+ [periplasm] + Octadecenoate (n-C18:1) [periplasm] → AMP [cytosol] + H+ [cytosol] + Octadecenoyl-CoA (n-C18:1CoA) [cytosol] + Diphosphate [cytosol] | several | - | WP_037046046.1 or WP_037049122.1 or WP_037051799.1 or WP_037053958.1 or WP_051738008.1 or WP_081923714.1 or WP_081924535.1 or WP_081924565.1 or WP_081924759.1 | -
Fatty-acid-CoA thioesterase (octadecenoate) | H2O + Octadecenoyl-CoA (n-C18:1CoA) → CoA + H+ + Octadecenoate (n-C18:1) | cytosol | - | WP_081923808.1 | -
Fatty-acid-CoA ligase (hexanoate transport via vectoral Co-A coupling) | ATP [cytosol] + CoA [cytosol] + H+ [periplasm] + Hexanoate (n-C6:0) [periplasm] → AMP [cytosol] + H+ [cytosol] + Hexanoyl-CoA (n-C6:0CoA) [cytosol] + Diphosphate [cytosol] | several | - | WP_037046046.1 or WP_037049122.1 or WP_037050550.1 or WP_037051799.1 or WP_037053958.1 or WP_051738008.1 or WP_081923714.1 or WP_081924535.1 or WP_081924565.1 or WP_081924759.1 | -
Fatty-acid-CoA thioesterase (hexanoate) | H2O + Hexanoyl-CoA (n-C6:0CoA) → CoA + H+ + Hexanoate (n-C6:0) | cytosol | - | WP_081923808.1 | -
Fatty-acid-CoA ligase (octanoate transport via vectoral Co-A coupling) | ATP [cytosol] + CoA [cytosol] + H+ [periplasm] + Octanoate (n-C8:0) [periplasm] → AMP [cytosol] + H+ [cytosol] + Octanoyl-CoA (n-C8:0CoA) [cytosol] + Diphosphate [cytosol] | several | - | WP_037046046.1 or WP_037049122.1 or WP_037050550.1 or WP_037051799.1 or WP_037053958.1 or WP_051738008.1 or WP_081923714.1 or WP_081924535.1 or WP_081924565.1 or WP_081924759.1 | -
Fatty-acid-CoA thioesterase (octanoate) | H2O + Octanoyl-CoA (n-C8:0CoA) → CoA + H+ + Octanoate (n-C8:0) | cytosol | - | WP_081923808.1 | -
Glucosamine-1-phosphate N-acetyltransferase | Acetyl-CoA + D-Glucosamine 1-phosphate → N-Acetyl-D-glucosamine 1-phosphate + CoA + H+ | cytosol | 2.3.1.157 | WP_037047568.1 | -
UDP-N-acetylglucosamine diphosphorylase | N-Acetyl-D-glucosamine 1-phosphate + H+ + UTP → Diphosphate + UDP-N-acetyl-D-glucosamine | cytosol | 2.7.7.23 | WP_037047568.1 | -
UDP-N-acetylglucosamine:undecaprenylphosphate N-acetylglucosamine -1-phosphate transferase | UDP-N-acetyl-D-glucosamine + Undecaprenyl phosphate → UMP + Undecaprenyl diphospho N-acetyl-glucosamine | cytosol | - | WP_051737324.1 | -
UDP-N-acetylglucosamine 1-carboxyvinyltransferase | Phosphoenolpyruvate + UDP-N-acetyl-D-glucosamine → Phosphate + UDP-N-acetyl-3-O-(1-carboxyvinyl)-D-glucosamine | cytosol | 2.5.1.7 | WP_037045042.1 | -
UDP-N-acetylenolpyruvoylglucosamine reductase | H+ + NADPH + UDP-N-acetyl-3-O-(1-carboxyvinyl)-D-glucosamine → NADP+ + UDP-N-acetylmuramate | cytosol | 1.3.1.98 | WP_051738063.1 | -
UDP-N-acetylmuramoyl-L-alanine synthetase | L-Alanine + ATP + UDP-N-acetylmuramate → ADP + H+ + Phosphate + UDP-N-acetylmuramoyl-L-alanine | cytosol | 6.3.2.8 | WP_051736906.1 | -
UDP-N-acetylmuramoyl-L-alanyl-D-glutamate synthetase | ATP + D-Glutamate + UDP-N-acetylmuramoyl-L-alanine → ADP + H+ + Phosphate + UDP-N-acetylmuramoyl-L-alanyl-D-glutamate | cytosol | 6.3.2.9 | WP_037041309.1 | -
UDP-N-acetylmuramoyl-L-alanyl-D-glutamyl-meso-2,6-diaminopimelate synthetase | Meso-2,6-Diaminoheptanedioate + ATP + UDP-N-acetylmuramoyl-L-alanyl-D-glutamate → ADP + H+ + Phosphate + UDP-N-acetylmuramoyl-L-alanyl-D-gamma-glutamyl-meso-2,6-diaminopimelate | cytosol | 6.3.2.13 | WP_081923802.1 | -
Glucose-1-phosphate thymidylyltransferase | DTTP + D-Glucose 1-phosphate + H+ → DTDPglucose + Diphosphate | cytosol | 2.7.7.24 | WP_037044963.1 or WP_037045780.1 or WP_037045805.1 | -
DTDPglucose 4,6-dehydratase | DTDPglucose → DTDP-4-dehydro-6-deoxy-D-glucose + H2O | cytosol | 4.2.1.46 | WP_037042295.1 or WP_037044928.1 or WP_037044968.1 or WP_081923861.1 | -
DTDP-4-dehydrorhamnose 3,5-epimerase | DTDP-4-dehydro-6-deoxy-D-glucose → DTDP-4-dehydro-6-deoxy-L-mannose | cytosol | 5.1.3.13 | WP_037044966.1 or WP_081924143.1 | -
DTDP-4-dehydrorhamnose reductase | DTDP-4-dehydro-6-deoxy-L-mannose + H+ + NADPH → DTDP-L-rhamnose + NADP+ | cytosol | 1.1.1.133 | WP_051737438.1 | -
UTP-glucose-1-phosphate uridylyltransferase (irreversible) | D-Glucose 1-phosphate + H+ + UTP → Diphosphate + UDPglucose | cytosol | 2.7.7.9 | WP_037047620.1 | -
UDPglucose 6-dehydrogenase | H2O + 2 NAD+ + UDPglucose → 3 H+ + 2 NADH + UDP-D-glucuronate | cytosol | 1.1.1.22 | WP_037044922.1 or WP_051736867.1 or WP_051737430.1 | -
Glutamine-fructose-6-phosphate transaminase | D-Fructose 6-phosphate + L-Glutamine → D-Glucosamine 6-phosphate + L-Glutamate | cytosol | 2.6.1.16 | WP_037053196.1 or WP_051736571.1 | -
Phosphoglucosamine mutase | D-Glucosamine 1-phosphate ⇌ D-Glucosamine 6-phosphate | cytosol | 5.4.2.10 | - | -
Glutamate racemase | D-Glutamate ⇌ L-Glutamate | cytosol | 5.1.1.3 | WP_037050065.1 | -
Myo-inositol 1-phosphatase | H2O + 1D-myo-Inositol 1-phosphate → Myo-Inositol + Phosphate | cytosol | 3.1.3.25 | WP_037053132.1 or WP_081924631.1 | -
Undecaprenyl-diphosphatase | H2O + Undecaprenyl diphosphate → H+ + Phosphate + Undecaprenyl phosphate | cytosol | - | WP_037049070.1 | -
Undecaprenyl-diphosphatase (periplasm) | H2O + Undecaprenyl diphosphate → H+ + Phosphate + Undecaprenyl phosphate | periplasm | - | - | -
UDPgalactopyranose mutase | UDPgalactose → UDP-D-galacto-1,4-furanose | cytosol | 5.4.99.9 | WP_051736988.1 | -
GDP-mannose phyrophosphatase | GDP-D-mannose + H2O → GMP + 2 H+ + D-Mannose 1-phosphate | cytosol | 3.6.1.21 | - | -
Mannose-1-phosphate guanylyltransferase (GDP) | GDP + H+ + D-Mannose 1-phosphate → GDP-D-mannose + Phosphate | cytosol | 2.7.7.22 | WP_081924184.1 | -

Genes: WP_037040004.1, WP_037049203.1, WP_037052135.1, WP_037038625.1, WP_051738008.1, WP_051737324.1, WP_037042514.1, WP_037043287.1, WP_037043088.1, WP_037050015.1, WP_037050017.1, WP_081923808.1, WP_037046046.1, WP_037049122.1, WP_037050550.1, WP_037051799.1, WP_037053958.1, WP_081923714.1, WP_081924535.1, WP_081924565.1, WP_081924759.1, WP_037047568.1, WP_037044963.1, WP_037045780.1, WP_037045805.1, WP_037047620.1, WP_037053196.1, WP_051736571.1, WP_037050065.1, WP_081924184.1, WP_037053132.1, WP_081924631.1, WP_037041768.1, WP_037044966.1, WP_081924143.1, WP_051737438.1, WP_037042295.1, WP_037044928.1, WP_037044968.1, WP_081923861.1, WP_081923802.1, WP_037045042.1, WP_037041310.1, WP_051737265.1, WP_037041309.1, WP_051736906.1, WP_051738063.1, WP_037049070.1, WP_051736988.1, WP_037044922.1, WP_051736867.1, WP_051737430.1, WP_037041307.1

Subsystem: Cell Envelope Biosynthesis